A KEGG organism pathway
Organism: Apilactobacillus bombintestini (Prokaryotes > Bacteria > Bacilli > Apilactobacillus)
The steps and any description are KEGG's general ones. This genome's genes are matched to them by orthology.

[Interactions and regulation (reference wiring, genes placed by orthology)]
* beta-Lactam antibiotics inhibits D7I45_03720 [mrcA] and D7I45_04050 [pbp2A].
* beta-Lactam antibiotics indirectly activates D7I45_00325 [oppA] group (D7I45_00325 [oppA], D7I45_00485 [oppA], D7I45_00940 [oppA], D7I45_00945 [oppA], D7I45_01730 [oppA], D7I45_01735 [oppA], D7I45_02255 [oppA], D7I45_01740 [oppB], D7I45_01745 [oppC], D7I45_01750 [oppD], D7I45_01755 [oppF]).

[Genes]
* D7I45_00325: peptide ABC transporter substrate-binding protein [K15580]
* D7I45_00485: peptide ABC transporter substrate-binding protein [K15580]
* D7I45_00940: peptide ABC transporter substrate-binding protein [K15580]
* D7I45_00945: peptide ABC transporter substrate-binding protein [K15580]
* D7I45_01730: peptide ABC transporter substrate-binding protein [K15580]
* D7I45_01735: peptide ABC transporter substrate-binding protein [K15580]
* D7I45_02255: peptide ABC transporter substrate-binding protein [K15580]
* D7I45_01740: ABC transporter permease [K15581]
* D7I45_01745: ABC transporter permease [K15582]
* D7I45_01750: ABC transporter ATP-binding protein [K15583]
* D7I45_01755: ABC transporter ATP-binding protein [K10823]
* D7I45_03720: penicillin-binding protein [K05366; EC 2.4.99.28, 3.4.16.4]
* D7I45_04050: PBP1A family penicillin-binding protein [K12555; EC 2.4.99.28, 3.4.16.4]

This pathway is beta-Lactam resistance - Apilactobacillus bombintestini.
KEGG pathway abom01501
Class: Human Diseases > Drug resistance: antimicrobial

The beta-lactam antibiotics are the most widely used group of antibiotics, which exert their effect by interfering with the structural crosslinking of peptidoglycans in bacterial cell walls. Over the past decades, a rapid increase in the number of beta-lactam-resistant clinical isolates is observed. Bacterial resistance to beta-lactam antibiotics can be achieved by any of the following strategies: producing inactivating enzymes called beta-lactamases, altering the beta-lactam targets of penicillin-binding proteins (PBPs), reducing transport of beta-lactams into the periplasmic space via changes in porins, and using the mechanisms for exclusion of beta-lactams by way of efflux pumps. Resistance may result from intrinsic properties of organisms, through gene mutations, and through plasmid- and transposon-specified genes.
